Phytohormone action > signalling peptides > CRP (cysteine-rich-peptide) category > RALF/RALFL-peptide activity
Secale cereale, MapMan bin assignment (PLAZA 5.0)

Identifier: 11.10.2.4
Parent bin: Phytohormone action > signalling peptides > CRP (cysteine-rich-peptide) category
Child terms with annotated genes: Phytohormone action > signalling peptides > CRP (cysteine-rich-peptide) category > RALF/RALFL-peptide activity > RALF/RALFL-precursor polypeptide (17); Phytohormone action > signalling peptides > CRP (cysteine-rich-peptide) category > RALF/RALFL-peptide activity > RALF-peptide receptor (CrRLK1L) (20); Phytohormone action > signalling peptides > CRP (cysteine-rich-peptide) category > RALF/RALFL-peptide activity > receptor CrRLK1L chaperone (LLG) (10)

Phytohormone action > signalling peptides > CRP (cysteine-rich-peptide) category > RALF/RALFL-peptide activity > RALF/RALFL-precursor polypeptide (17):
- GWHGASIY000117
- GWHGASIY004678
- GWHGASIY004690
- GWHGASIY006580
- GWHGASIY007197
- GWHGASIY007692
- GWHGASIY011955
- GWHGASIY013699
- GWHGASIY014170
- GWHGASIY014327
- GWHGASIY014684
- GWHGASIY014685
- GWHGASIY017313
- GWHGASIY019864
- GWHGASIY024927
- GWHGASIY038392
- GWHGASIY039642

Phytohormone action > signalling peptides > CRP (cysteine-rich-peptide) category > RALF/RALFL-peptide activity > RALF-peptide receptor (CrRLK1L) (20):
GWHGASIY001414, GWHGASIY001456, GWHGASIY006041, GWHGASIY006050, GWHGASIY010745, GWHGASIY013385, GWHGASIY014116, GWHGASIY014647, GWHGASIY017901, GWHGASIY017918, GWHGASIY019981, GWHGASIY022731, GWHGASIY027544, GWHGASIY028325, GWHGASIY030001, GWHGASIY030221, GWHGASIY030222, GWHGASIY030224, GWHGASIY038615, GWHGASIY039784

Phytohormone action > signalling peptides > CRP (cysteine-rich-peptide) category > RALF/RALFL-peptide activity > receptor CrRLK1L chaperone (LLG) (10):
- GWHGASIY007819
- GWHGASIY009578
- GWHGASIY018275
- GWHGASIY024457
- GWHGASIY034948
- GWHGASIY034949
- GWHGASIY035010
- GWHGASIY035011
- GWHGASIY039969
- GWHGASIY042261
